Organism: Nocardiopsis mwathae. Proteins placed by automatic annotation (unreviewed entries).

Sub-pathway: XMP from IMP
Step 1 of 1: IMP dehydrogenase (EC 1.1.1.205). Genes: guaB (HNR23_000038, A0A7W9YD84)
  IMP + NAD(+) + H2O = XMP + NADH + H(+) [RHEA:11708]

Pathway: XMP biosynthesis via de novo pathway (purine metabolism) in Nocardiopsis mwathae.
